Aminoacyl-tRNA biosynthesis - Phascolarctobacterium faecium
KEGG pathway pfac00970
Organism: Phascolarctobacterium faecium (Prokaryotes > Bacteria > other Bacillota > Phascolarctobacterium)
Derived from the reference map by orthology, which does not show that the pathway is active here.
Class: Genetic Information Processing > Translation

Reactions
- L-Tyrosine => L-Tyrosyl-tRNA(Tyr). ATP + L-Tyrosine + tRNA(Tyr) <=> AMP + Diphosphate + L-Tyrosyl-tRNA(Tyr) (R02918, EC 6.1.1.1). Catalysed by tyrosyl-tRNA synthetase: tyrS (PFJ30894_01189).
- L-Alanine => L-Alanyl-tRNA. ATP + L-Alanine + tRNA(Ala) <=> AMP + Diphosphate + L-Alanyl-tRNA (R03038, EC 6.1.1.7). Catalysed by alanyl-tRNA synthetase: alaS_1 (PFJ30894_00217), alaS_2 (PFJ30894_01458).
- L-Arginine => L-Arginyl-tRNA(Arg). ATP + L-Arginine + tRNA(Arg) <=> AMP + Diphosphate + L-Arginyl-tRNA(Arg) (R03646, EC 6.1.1.19). Catalysed by arginyl-tRNA synthetase: argS (PFJ30894_00005).
- L-Asparaginyl-tRNA(Asn) => L-Aspartyl-tRNA(Asn). L-Asparaginyl-tRNA(Asn) + L-Glutamate + Orthophosphate + ADP <=> L-Aspartyl-tRNA(Asn) + L-Glutamine + ATP + H2O (R04212, EC 6.3.5.6). Catalysed by aspartyl-tRNA(Asn)/glutamyl-tRNA(Gln) amidotransferase subunit A: gatA (PFJ30894_00197); aspartyl-tRNA(Asn)/glutamyl-tRNA(Gln) amidotransferase subunit B: gatB (PFJ30894_00196); aspartyl-tRNA(Asn)/glutamyl-tRNA(Gln) amidotransferase subunit C: gatC (PFJ30894_00198).
- L-Cysteine => L-Cysteinyl-tRNA(Cys). ATP + L-Cysteine + tRNA(Cys) <=> AMP + Diphosphate + L-Cysteinyl-tRNA(Cys) (R03650, EC 6.1.1.16). Catalysed by cysteinyl-tRNA synthetase: cysS (PFJ30894_01031).
- L-Glutamate => L-Glutamyl-tRNA(Gln). ATP + L-Glutamate + tRNA(Gln) <=> AMP + Diphosphate + L-Glutamyl-tRNA(Gln) (R03651, EC 6.1.1.24). Catalysed by nondiscriminating glutamyl-tRNA synthetase: gltX_2 (PFJ30894_01030), gltX2 (PFJ30894_01845).
- Glutaminyl-tRNA => L-Glutamyl-tRNA(Gln). Glutaminyl-tRNA + L-Glutamate + Orthophosphate + ADP <=> L-Glutamyl-tRNA(Gln) + L-Glutamine + ATP + H2O (R03905, EC 6.3.5.7). Catalysed by aspartyl-tRNA(Asn)/glutamyl-tRNA(Gln) amidotransferase subunit A: gatA; aspartyl-tRNA(Asn)/glutamyl-tRNA(Gln) amidotransferase subunit B: gatB; aspartyl-tRNA(Asn)/glutamyl-tRNA(Gln) amidotransferase subunit C: gatC.
- Glycine => Glycyl-tRNA(Gly). ATP + Glycine + tRNA(Gly) <=> AMP + Diphosphate + Glycyl-tRNA(Gly) (R03654, EC 6.1.1.14). Catalysed by glycyl-tRNA synthetase alpha chain: glyQ (PFJ30894_01904); glycyl-tRNA synthetase beta chain: glyS (PFJ30894_01903).
- L-Histidine => L-Histidyl-tRNA(His). ATP + L-Histidine + tRNA(His) <=> AMP + Diphosphate + L-Histidyl-tRNA(His) (R03655, EC 6.1.1.21). Catalysed by histidyl-tRNA synthetase: hisS (PFJ30894_01814).
- L-Isoleucine => L-Isoleucyl-tRNA(Ile). ATP + L-Isoleucine + tRNA(Ile) <=> AMP + Diphosphate + L-Isoleucyl-tRNA(Ile) (R03656, EC 6.1.1.5). Catalysed by isoleucyl-tRNA synthetase: ileS (PFJ30894_01426).
- L-Leucine => L-Leucyl-tRNA. ATP + L-Leucine + tRNA(Leu) <=> AMP + Diphosphate + L-Leucyl-tRNA (R03657, EC 6.1.1.4). Catalysed by leucyl-tRNA synthetase: leuS (PFJ30894_01138).
- L-Lysine => L-Lysyl-tRNA. ATP + L-Lysine + tRNA(Lys) <=> AMP + Diphosphate + L-Lysyl-tRNA (R03658, EC 6.1.1.6). Catalysed by lysyl-tRNA synthetase, class II: lysS (PFJ30894_02362).
- L-Methionine => L-Methionyl-tRNA. ATP + L-Methionine + tRNA(Met) <=> AMP + Diphosphate + L-Methionyl-tRNA (R03659, EC 6.1.1.10). Catalysed by methionyl-tRNA synthetase: metG (PFJ30894_00380).
- L-Methionyl-tRNA + 10-Formyltetrahydrofolate <=> Tetrahydrofolate + N-Formylmethionyl-tRNA (R03940, EC 2.1.2.9). Catalysed by methionyl-tRNA formyltransferase: arnA (PFJ30894_00364), fmt (PFJ30894_01588).
- L-Phenylalanine => L-Phenylalanyl-tRNA(Phe). ATP + L-Phenylalanine + tRNA(Phe) <=> AMP + Diphosphate + L-Phenylalanyl-tRNA(Phe) (R03660, EC 6.1.1.20). Catalysed by phenylalanyl-tRNA synthetase alpha chain: pheS (PFJ30894_01171); phenylalanyl-tRNA synthetase beta chain: pheT (PFJ30894_01172).
- L-Proline => L-Prolyl-tRNA(Pro). ATP + L-Proline + tRNA(Pro) <=> AMP + Diphosphate + L-Prolyl-tRNA(Pro) (R03661, EC 6.1.1.15). Catalysed by prolyl-tRNA synthetase: proS (PFJ30894_01561).
- L-Serine => L-Seryl-tRNA(Ser). ATP + L-Serine + tRNA(Ser) <=> AMP + Diphosphate + L-Seryl-tRNA(Ser) (R03662, EC 6.1.1.11). Catalysed by seryl-tRNA synthetase: serS (PFJ30894_00388).
- L-Threonine => L-Threonyl-tRNA(Thr). ATP + L-Threonine + tRNA(Thr) <=> AMP + Diphosphate + L-Threonyl-tRNA(Thr) (R03663, EC 6.1.1.3). Catalysed by threonyl-tRNA synthetase: thrZ (PFJ30894_01161).
- L-Tryptophan => L-Tryptophanyl-tRNA(Trp). ATP + L-Tryptophan + tRNA(Trp) <=> AMP + Diphosphate + L-Tryptophanyl-tRNA(Trp) (R03664, EC 6.1.1.2). Catalysed by tryptophanyl-tRNA synthetase: trpS (PFJ30894_01634).
- L-Valine => L-Valyl-tRNA(Val). ATP + L-Valine + tRNA(Val) <=> AMP + Diphosphate + L-Valyl-tRNA(Val) (R03665, EC 6.1.1.9). Catalysed by valyl-tRNA synthetase: valS (PFJ30894_00892).
- L-Aspartate => L-Aspartyl-tRNA(Asp). tRNA(Asp) + L-Aspartate + ATP <=> L-Aspartyl-tRNA(Asp) + Diphosphate + AMP (R05577, EC 6.1.1.12). Catalysed by aspartyl-tRNA synthetase: aspS (PFJ30894_01813).
- L-Glutamate => L-Glutamyl-tRNA(Glu). tRNA(Glu) + L-Glutamate + ATP <=> L-Glutamyl-tRNA(Glu) + Diphosphate + AMP (R05578, EC 6.1.1.17, 6.1.1.24). Catalysed by glutamyl-tRNA synthetase: gltX_1 (PFJ30894_00320); nondiscriminating glutamyl-tRNA synthetase: gltX_2, gltX2.
- L-Serine => L-Seryl-tRNA(Sec). ATP + L-Serine + tRNA(Sec) <=> AMP + Diphosphate + L-Seryl-tRNA(Sec) (R08218, EC 6.1.1.11). Catalysed by seryl-tRNA synthetase: serS.

Other genes on the map
- PFJ30894_00616: tRNA-Ala [K14218]
- PFJ30894_00675: tRNA-Ala [K14218]
- PFJ30894_02004: tRNA-Ala [K14218]
- PFJ30894_02078: tRNA-Ala [K14218]
- PFJ30894_00027: tRNA-Arg [K14219]
- PFJ30894_01507: tRNA-Arg [K14219]
- PFJ30894_02173: tRNA-Arg [K14219]
- PFJ30894_02175: tRNA-Arg [K14219]
- PFJ30894_02241: tRNA-Arg [K14219]
- PFJ30894_01747: tRNA-Asn [K14220]
- PFJ30894_02252: tRNA-Asn [K14220]
- PFJ30894_00393: tRNA-Asp [K14221]
- PFJ30894_01852: tRNA-Asp [K14221]
- PFJ30894_01888: tRNA-Asp [K14221]
- PFJ30894_01849: tRNA-Cys [K14222]
- PFJ30894_00104: tRNA-Gln [K14223]
- PFJ30894_02160: tRNA-Gln [K14223]
- PFJ30894_00391: tRNA-Glu [K14224]
- PFJ30894_02159: tRNA-Glu [K14224]
- PFJ30894_02251: tRNA-Glu [K14224]
- PFJ30894_00270: tRNA-Gly [K14225]
- PFJ30894_00867: tRNA-Gly [K14225]
- PFJ30894_01506: tRNA-Gly [K14225]
- PFJ30894_01850: tRNA-Gly [K14225]
- PFJ30894_01889: tRNA-Gly [K14225]
- PFJ30894_00105: tRNA-His [K14226]
- PFJ30894_02005: tRNA-Ile [K14227]
- PFJ30894_02079: tRNA-Ile [K14227]
- PFJ30894_00102: tRNA-Leu [K14228]
- PFJ30894_01848: tRNA-Leu [K14228]
- PFJ30894_01956: tRNA-Leu [K14228]
- PFJ30894_02289: tRNA-Leu [K14228]
- PFJ30894_02290: tRNA-Leu [K14228]
- PFJ30894_00103: tRNA-Lys [K14229]
- PFJ30894_00308: tRNA-Lys [K14229]
- PFJ30894_00390: tRNA-Lys [K14229]
- PFJ30894_01042: tRNA-Met [K14230]
- PFJ30894_01044: tRNA-Met [K14230]
- PFJ30894_01349: tRNA-Met [K14230]
- PFJ30894_00394: tRNA-Phe [K14231]
- PFJ30894_01851: tRNA-Phe [K14231]
- PFJ30894_01192: tRNA-Pro [K14232]
- PFJ30894_01505: tRNA-Pro [K14232]
- PFJ30894_01650: tRNA-Pro [K14232]
- PFJ30894_00082: tRNA-Ser [K14233]
- PFJ30894_00083: tRNA-Ser [K14233]
- PFJ30894_00179: tRNA-Ser [K14233]
- PFJ30894_02336: tRNA-Ser [K14233]
- PFJ30894_00651: tRNA-Thr [K14234]
- PFJ30894_01040: tRNA-Thr [K14234]
- PFJ30894_01043: tRNA-Thr [K14234]
- PFJ30894_01890: tRNA-Trp [K14235]
- PFJ30894_01041: tRNA-Tyr [K14236]
- PFJ30894_00392: tRNA-Val [K14237]
- PFJ30894_01445: tRNA-Val [K14237]
- PFJ30894_02250: tRNA-Val [K14237]
